Adenosylcobalamin biosynthesis in Parashewanella curva

Class: Cofactor biosynthesis. Proteins placed by automatic annotation (unreviewed entries).

Sub-pathway: adenosylcobalamin from cob(II)yrinate a,c-diamide
Step 2 of 7: corrinoid adenosyltransferase (EC 2.5.1.17). Genes: cobO (D5018_14030, A0A3L8PUG6)
  2 cob(II)yrinate a,c diamide + reduced [electron-transfer flavoprotein] + 2 ATP = 2 adenosylcob(III)yrinate a,c-diamide + 2 triphosphate + oxidized [electron-transfer flavoprotein] + 3 H(+) [RHEA:11528]
  2 cob(II)alamin + reduced [electron-transfer flavoprotein] + 2 ATP = 2 adenosylcob(III)alamin + 2 triphosphate + oxidized [electron-transfer flavoprotein] + 3 H(+) [RHEA:28671]

Sub-pathway: precorrin-2 from uroporphyrinogen III
Step 1 of 1: uroporphyrinogen-III C-methyltransferase (EC 2.1.1.107); precorrin-2 dehydrogenase (EC 1.3.1.76); sirohydrochlorin ferrochelatase (EC 4.99.1.4). Genes: cobA (D5018_04105, A0A3L8Q0Q5)
  uroporphyrinogen III + 2 S-adenosyl-L-methionine = precorrin-2 + 2 S-adenosyl-L-homocysteine + H(+) [RHEA:32459]
  precorrin-2 + NAD(+) = sirohydrochlorin + NADH + 2 H(+) [RHEA:15613]
  siroheme + 2 H(+) = sirohydrochlorin + Fe(2+) [RHEA:24360]

Not placed at a step:
Other members. Genes: cobQ (D5018_11025, A0A3L8PYV6), D5018_00925 (A0A3L8Q3X3)
